Organism: Oryza sativa ssp. indica
Source: MapMan bin assignment (PLAZA 5.0)

Genes assigned to this bin (2):
- OsR498G0100021200.01
- OsR498G1221623000.01

MapMan bin: Coenzyme metabolism > iron-sulfur cluster assembly machinery > mitochondrial ISC system > transfer phase > scaffold protein (ISC-A)
Identifier: 7.11.2.2.1
Parent bin: Coenzyme metabolism > iron-sulfur cluster assembly machinery > mitochondrial ISC system > transfer phase
